Organism: Solanum tuberosum
Source: MapMan bin assignment (PLAZA 5.0)

Subgroup 1 (4):
- LOC102582635 (BAH and coiled-coil domain-containing protein 1-like)
- LOC102587229 (protein winged eye-like)
- PGSC0003DMG400000673
- PGSC0003DMG401017043

Subgroup 2 (7):
FIN1, LOC102578725, LOC102580223, LOC102583083, LOC102592153, LOC102597045, LOC102605058

MapMan bin: Chromatin organisation > post-translational histone modification > PRC1 bifunctional histone ubiquitination and methylation reader complex > associated factors
Identifier: 12.3.6.2
Parent bin: Chromatin organisation > post-translational histone modification > PRC1 bifunctional histone ubiquitination and methylation reader complex
Child terms with annotated genes: Chromatin organisation > post-translational histone modification > PRC1 bifunctional histone ubiquitination and methylation reader complex > associated factors > methylation reader (SHL/EBS) (4); Chromatin organisation > post-translational histone modification > PRC1 bifunctional histone ubiquitination and methylation reader complex > associated factors > methylation reader (Alfin) (7)
